L-tryptophan degradation via kynurenine pathway in Streptomyces corchorusii

Class: Amino-acid degradation. Proteins placed by automatic annotation (unreviewed entries).

Sub-pathway: L-kynurenine from L-tryptophan
Step 1 of 2: tryptophan 2,3-dioxygenase (EC 1.13.11.11). Genes: kynA (AQJ11_16405, A0A101QBQ5)
  L-tryptophan + O2 = N-formyl-L-kynurenine [RHEA:24536]
